fatty acid β-oxidation II (peroxisome)

Organism: Fragaria vesca subsp. Vesca
Source: Fvesca_vescaCyc enzyme list, placed on PMN pathways by enzyme name (computationally predicted pathway/genome database)

Steps:
1. a 2,3,4-saturated fatty acid + coenzyme A + ATP => a 2,3,4-saturated fatty acyl CoA + diphosphate + AMP (EC 6.2.1; ACYLCOASYN-RXN)
   no enzyme is linked to this step in the database
2. a 2,3,4-saturated fatty acyl CoA + dioxygen => a (2E)-2-enoyl-CoA + hydrogen peroxide (EC 1.3.3.6; RXN-11026)
   enzyme: acyl-CoA oxidase, encoded by FvH4_3g38301, FvH4_5g19470, FvH4_5g28500, FvH4_6g11280, FvH4_1g21250, FvH4_1g27611, FvH4_6g23261, FvH4_6g26900
3. a (2E)-2-enoyl-CoA + H2O <=> a 2,3,4-saturated (3S)-3-hydroxyacyl-CoA (EC 4.2.1.17; ENOYL-COA-HYDRAT-RXN)
   enzyme: enoyl-CoA hydratase, encoded by FvH4_7g10610, FvH4_7g18470, FvH4_4g18500, FvH4_1g04350
4. a 2,3,4-saturated (3S)-3-hydroxyacyl-CoA + NAD+ <=> a 2,3,4-saturated 3-oxoacyl-CoA + NADH + H+ (EC 1.1.1.35; OHACYL-COA-DEHYDROG-RXN)
   no enzyme is linked to this step in the database
5. a 2,3,4-saturated 3-oxoacyl-CoA + coenzyme A => a 2,3,4-saturated fatty acyl CoA + acetyl-CoA (EC 2.3.1.16; KETOACYLCOATHIOL-RXN)
   enzyme: Acetyl-CoA C-acyltransferase, encoded by FvH4_2g19480, FvH4_2g19500, FvH4_4g00310

Genes (15): FvH4_3g38301, FvH4_5g19470, FvH4_5g28500, FvH4_6g11280, FvH4_1g21250, FvH4_1g27611, FvH4_6g23261, FvH4_6g26900, FvH4_7g10610, FvH4_7g18470, FvH4_4g18500, FvH4_1g04350, FvH4_2g19480, FvH4_2g19500, FvH4_4g00310

Identifier: PWY-5136
Synonyms: fatty acid β-oxidation II (plants)
Pathway class: Fatty Acid Degradation
Part of: superpathway of glyoxylate cycle and fatty acid degradation
Linked pathways: a (2E)-2-enoyl-CoA -> fatty acid β-oxidation III (unsaturated, odd number); a 2,3,4-saturated (3S)-3-hydroxyacyl-CoA -> unsaturated, even numbered fatty acid β-oxidation
Evidence in the reference record: computational

Summary (from the reference record of this pathway):
The major site for fatty acid β-oxidation in animal cells is the mitochondrion. In plant cells, on the other side, the major sites are the peroxisome and glyoxysome (a specialized peroxisome found only in germinating seeds). The mitochondrion is also active, but is most likely reponsible only for degradation of branched-chain fatty acids. Another major difference lies in the structure of the enzymes. In animal mitochondria each enzyme of β-oxidation is a separate soluble protein. In contrast, plant peroxisomes and glyoxysomes contain multifunctional proteins (MFP) that catalyze multiple steps of the pathway. The main biochemical difference between the animal and bacterial β-oxidation pathway (see fatty acid β-oxidation I (generic)) and the plant peroxisomal counterpart lies in the first step, which converts an acyl-CoA to a (2E)-2-enoyl-CoA. In bacteria or animal mitochondria, this reaction is catalyzed by acyl-CoA dehydrogenase. The electrons removed by the oxidation pass through the respiratory chain to oxygen, generating water as the final product. In plant peroxisomes, this reaction is catalyzed by short-chain acyl-CoA oxidase. The electrons pass directly to oxygen and produce hydrogen peroxide, which is immediately cleaved by peroxisomal catalases. It is still debated whether fatty acids are activated to acyl-CoAs prior or after their transportation into peroxisomes. Two peroxisomal acyl-CoA synthetases have been recently identified and characterized from Arabidopsis thaliana [PMID 12366803]. Both enzymes are able to activate the full spectrum of fatty acids naturally found in the seed, and both genes are strongly induced during seed germination. These observations suggest that the two peroxisomal enzymes are involved in the fatty acid β-oxidation pathway.
